Lipoate biosynthesis in Moorena producens PAL-8-15-08-1

Genome GCF_001767235.1 (Cyanobacteriota); 3 of 3 orthologous groups present.

- LipA, Lipoate synthase (COG0320; EC 2.8.1.8): BJP34_RS05895 (WP_229424263.1, 285 aa), BJP34_RS21350 (WP_070394083.1, 289 aa)
  [[Fe-S] cluster scaffold protein carrying a second [4Fe-4S](2+) cluster] + N(6)-octanoyl-L-lysyl-[protein] + 2 oxidized [2Fe-2S]-[ferredoxin] + 2 S-adenosyl-L-methionine + 4 H(+) = [[Fe-S] cluster scaffold protein] + N(6)-[(R)-dihydrolipoyl]-L-lysyl-[protein] + 4 Fe(3+) + 2 hydrogen sulfide + 2 5'-deoxyadenosine + 2 L-methionine + 2 reduced [2Fe-2S]-[ferredoxin]
- LipB, Lipoate-protein ligase B (COG0321; EC 2.3.1.181): BJP34_RS21590 (WP_193431272.1, 220 aa)
  octanoyl-[ACP] + L-lysyl-[protein] = N(6)-octanoyl-L-lysyl-[protein] + holo-[ACP] + H(+)
- LplA, Lipoate-protein ligase A (COG0095; EC 6.3.1.20): BJP34_RS33885 (WP_193431297.1, 271 aa)
  L-lysyl-[lipoyl-carrier protein] + (R)-lipoate + ATP = N(6)-[(R)-lipoyl]-L-lysyl-[lipoyl-carrier protein] + AMP + diphosphate + H(+)
